A KEGG organism pathway
Organism: Crassaminicella profunda (Prokaryotes > Bacteria > Clostridia > Crassaminicella)
The steps and any description are KEGG's general ones. This genome's genes are matched to them by orthology.

[Reaction sequence 1]
1) Tetrahydrofolate <=> 5,10-Methylenetetrahydrofolate. 5,10-Methylenetetrahydrofolate + Glycine + H2O <=> Tetrahydrofolate + L-Serine (R00945, EC 2.1.2.1). Catalysed by glycine hydroxymethyltransferase: K7H06_09015.
2) 5,10-Methylenetetrahydrofolate <=> 5,10-Methenyltetrahydrofolate. 5,10-Methylenetetrahydrofolate + NADP+ <=> 5,10-Methenyltetrahydrofolate + NADPH (R01220, EC 1.5.1.5). Catalysed by methylenetetrahydrofolate dehydrogenase (NADP+) / methenyltetrahydrofolate cyclohydrolase: folD (K7H06_08570).
3) 5,10-Methenyltetrahydrofolate <=> 10-Formyltetrahydrofolate. 5,10-Methenyltetrahydrofolate + H2O <=> 10-Formyltetrahydrofolate + H+ (R01655, EC 3.5.4.9). Catalysed by methylenetetrahydrofolate dehydrogenase (NADP+) / methenyltetrahydrofolate cyclohydrolase: folD; methenyltetrahydrofolate cyclohydrolase: K7H06_14420.
4) 10-Formyltetrahydrofolate <=> Tetrahydrofolate. Tetrahydrofolate + Formate + ATP <=> ADP + Orthophosphate + 10-Formyltetrahydrofolate (R00943, EC 6.3.4.3). Catalysed by formate--tetrahydrofolate ligase: K7H06_03450, K7H06_14440.

[Further reactions]
* L-Methionine => S-Adenosyl-L-methionine. Orthophosphate + Diphosphate + S-Adenosyl-L-methionine <=> ATP + L-Methionine + H2O (R00177, EC 2.5.1.6). Catalysed by S-adenosylmethionine synthetase: metK (K7H06_14960).
* 5-Methyltetrahydrofolate <=> Tetrahydrofolate. 5-Methyltetrahydrofolate + L-Homocysteine <=> Tetrahydrofolate + L-Methionine (R00946, EC 2.1.1.13). Catalysed by 5-methyltetrahydrofolate--homocysteine methyltransferase: K7H06_03470.
* Tetrahydrofolate <=> 5,10-Methylenetetrahydrofolate. [Protein]-S8-aminomethyldihydrolipoyllysine + Tetrahydrofolate <=> Dihydrolipoylprotein + 5,10-Methylenetetrahydrofolate + Ammonia (R04125, EC 2.1.2.10). Catalysed by glycine cleavage system T protein (aminomethyltransferase): gcvT (K7H06_11070).
* 5,10-Methylenetetrahydrofolate <=> Tetrahydrofolate. 5,10-Methylenetetrahydrofolate + dUMP + NADPH + H+ <=> Tetrahydrofolate + dTMP + NADP+ (R06613, EC 2.1.1.148). Catalysed by thymidylate synthase (FAD): thyX (K7H06_16635).
* 5,10-Methylenetetrahydrofolate => 5-Methyltetrahydrofolate. 5-Methyltetrahydrofolate + NAD+ <=> 5,10-Methylenetetrahydrofolate + NADH + H+ (R07168, EC 1.5.1.54). Catalysed by methylenetetrahydrofolate reductase (NADH): metF (K7H06_03480).
* 5,10-Methenyltetrahydrofolate => Folinic acid. Folinic acid <=> 5,10-Methenyltetrahydrofolate + H2O (R02300, EC 2.1.2.10). Catalysed by glycine cleavage system T protein (aminomethyltransferase): gcvT.
* Folinic acid => 5,10-Methenyltetrahydrofolate. ATP + Folinic acid + H+ <=> ADP + Orthophosphate + 5,10-Methenyltetrahydrofolate (R02301, EC 6.3.3.2). Catalysed by glutamate formiminotransferase / 5-formyltetrahydrofolate cyclo-ligase: ftcD (K7H06_14430), ftcD (K7H06_17205); 5-formyltetrahydrofolate cyclo-ligase: K7H06_01865.
* 5-Formiminotetrahydrofolate <=> Tetrahydrofolate. 5-Formiminotetrahydrofolate + L-Glutamate <=> Tetrahydrofolate + N-Formimino-L-glutamate (R02287, EC 2.1.2.5). Catalysed by glutamate formiminotransferase / 5-formyltetrahydrofolate cyclo-ligase: ftcD.
* 5,10-Methenyltetrahydrofolate => Tetrahydrofolate. 5'-Phosphoribosylglycinamide + 5,10-Methenyltetrahydrofolate + H2O <=> 5'-Phosphoribosyl-N-formylglycinamide + Tetrahydrofolate (R04326, EC 2.1.2.2). Catalysed by phosphoribosylglycinamide formyltransferase 1: purN (K7H06_01495).
* Folinic acid => Tetrahydrofolate. Folinic acid + L-Glutamate <=> Tetrahydrofolate + N-Formyl-L-glutamate (R03189, EC 2.1.2.5). Catalysed by glutamate formiminotransferase / 5-formyltetrahydrofolate cyclo-ligase: ftcD.
* 10-Formyltetrahydrofolate <=> Tetrahydrofolate. 10-Formyltetrahydrofolate + 5'-Phosphoribosylglycinamide <=> Tetrahydrofolate + 5'-Phosphoribosyl-N-formylglycinamide (R04325, EC 2.1.2.2). Catalysed by phosphoribosylglycinamide formyltransferase 1: purN.
* 10-Formyltetrahydrofolate <=> Tetrahydrofolate. 10-Formyltetrahydrofolate + 1-(5'-Phosphoribosyl)-5-amino-4-imidazolecarboxamide <=> Tetrahydrofolate + 1-(5'-Phosphoribosyl)-5-formamido-4-imidazolecarboxamide (R04560, EC 2.1.2.3). Catalysed by phosphoribosylaminoimidazolecarboxamide formyltransferase / IMP cyclohydrolase: purH (K7H06_01500), K7H06_08415.

[Other genes on the map]
* gcvPA (K7H06_10685): aminomethyl-transferring glycine dehydrogenase subunit GcvPA [K00282; EC 1.4.4.2]
* gcvPA (K7H06_11060): aminomethyl-transferring glycine dehydrogenase subunit GcvPA [K00282; EC 1.4.4.2]
* gcvPB (K7H06_10680): aminomethyl-transferring glycine dehydrogenase subunit GcvPB [K00283; EC 1.4.4.2]
* gcvPB (K7H06_11055): aminomethyl-transferring glycine dehydrogenase subunit GcvPB [K00283; EC 1.4.4.2]
* gcvH (K7H06_11065): glycine cleavage system H protein [K02437]

Name of this pathway: One carbon pool by folate - Crassaminicella profunda
KEGG pathway cprf00670
Class: Metabolism > Metabolism of cofactors and vitamins

[Modules complete in this genome]
* C1-unit interconversion, prokaryotes (M00140)
